L-asparagine biosynthesis in Sula dactylatra

Class: Amino-acid biosynthesis. Proteins placed by automatic annotation (unreviewed entries).

Sub-pathway: L-asparagine from L-aspartate (L-Gln route)
Step 1 of 1: asparagine synthase (glutamine-hydrolyzing) (EC 6.3.5.4). Genes: Asns (SULDAC_R04945, A0A850ZY54)
  L-aspartate + L-glutamine + ATP + H2O = L-asparagine + L-glutamate + AMP + diphosphate + H(+) [RHEA:12228]
